Pentose phosphate pathway in Clostridiales incertae sedis nov ERR1022334
Subsystem of AGORA2 Clostridiales incertae sedis nov ERR1022334, a genome-scale metabolic model of Clostridiales incertae sedis nov ERR1022334, version 2.01. It holds 9 reactions and 9 genes.

1. 2-Deoxy-D-ribose-5-phosphate acetaldehyde-lyase, EC 4.1.2.4
   2-deoxy-D-ribose 5-phosphate(2-) ⇌ Acetaldehyde + Glyceraldehyde 3-phosphate  (cytosol)
   Genes: Clostridiales_incertae_sedis_nov_ERR1022334.RAST.CDS.853
   MetaNetX MNXR50871

2. Transketolase, EC 2.2.1.1
   alpha-D-Ribose 5-phosphate + D-xylulose 5-phosphate(2-) ⇌ Glyceraldehyde 3-phosphate + Sedoheptulose 7-phosphate  (cytosol)
   Genes: Clostridiales_incertae_sedis_nov_ERR1022334.RAST.CDS.2113 or Clostridiales_incertae_sedis_nov_ERR1022334.RAST.CDS.2114
   MetaNetX MNXR104868

3. Transketolase, EC 2.2.1.1
   D-Erythrose 4-phosphate + D-xylulose 5-phosphate(2-) ⇌ D-Fructose 6-phosphate + Glyceraldehyde 3-phosphate  (cytosol)
   Genes: Clostridiales_incertae_sedis_nov_ERR1022334.RAST.CDS.2113 or Clostridiales_incertae_sedis_nov_ERR1022334.RAST.CDS.2114
   KEGG R01830; MetaNetX MNXR104869

4. ATPSedoheptulose 7-phosphate 1-phosphotransferase, EC 2.7.1.11
   ATP + Sedoheptulose 7-phosphate → ADP + H+ + Sedoheptulose 1,7-bisphosphate  (cytosol)
   Genes: Clostridiales_incertae_sedis_nov_ERR1022334.RAST.CDS.1790
   MetaNetX MNXR4174

5. Sedoheptulose 1,7-bisphosphate D-glyceraldehyde-3-phosphate-lyase, EC 4.1.2.13
   Sedoheptulose 1,7-bisphosphate ⇌ Dihydroxyacetone phosphate + D-Erythrose 4-phosphate  (cytosol)
   Genes: Clostridiales_incertae_sedis_nov_ERR1022334.RAST.CDS.575
   MetaNetX MNXR2186

6. Phosphoribosylpyrophosphate Synthetase, EC 2.7.6.1
   ATP + alpha-D-Ribose 5-phosphate ⇌ AMP + H+ + 5-Phospho-alpha-D-ribose 1-diphosphate  (cytosol)
   Genes: Clostridiales_incertae_sedis_nov_ERR1022334.RAST.CDS.1288
   MetaNetX MNXR103215

7. Ribose-5-Phosphate Isomerase, EC 5.3.1.6
   alpha-D-Ribose 5-phosphate ⇌ D-ribulose 5-phosphate(2-)  (cytosol)
   Genes: Clostridiales_incertae_sedis_nov_ERR1022334.RAST.CDS.1902
   MetaNetX MNXR104084

8. Ribulose 5-Phosphate 3-Epimerase, EC 5.1.3.1
   D-ribulose 5-phosphate(2-) ⇌ D-xylulose 5-phosphate(2-)  (cytosol)
   Genes: Clostridiales_incertae_sedis_nov_ERR1022334.RAST.CDS.1506
   KEGG R01529; MetaNetX MNXR104083

9. Xylulokinase, EC 2.7.1.17
   ATP + D-xylulose → ADP + H+ + D-xylulose 5-phosphate(2-)  (cytosol)
   Genes: Clostridiales_incertae_sedis_nov_ERR1022334.RAST.CDS.1650
   KEGG R01639; MetaNetX MNXR105255

Genes: Clostridiales_incertae_sedis_nov_ERR1022334.RAST.CDS.853, Clostridiales_incertae_sedis_nov_ERR1022334.RAST.CDS.575, Clostridiales_incertae_sedis_nov_ERR1022334.RAST.CDS.1790, Clostridiales_incertae_sedis_nov_ERR1022334.RAST.CDS.1288, Clostridiales_incertae_sedis_nov_ERR1022334.RAST.CDS.1506, Clostridiales_incertae_sedis_nov_ERR1022334.RAST.CDS.1902, Clostridiales_incertae_sedis_nov_ERR1022334.RAST.CDS.2113, Clostridiales_incertae_sedis_nov_ERR1022334.RAST.CDS.2114, Clostridiales_incertae_sedis_nov_ERR1022334.RAST.CDS.1650